Organism: Cupriavidus lacunae. Proteins placed by automatic annotation (unreviewed entries).

Member: hydroxybutyrate-dimer hydrolase (EC 3.1.1.22). Genes: DN412_08300 (A0A370NYD7)
  (3R)-hydroxybutanoate dimer + H2O = 2 (R)-3-hydroxybutanoate + H(+) [RHEA:10172]

Pathway: butanoate metabolism (lipid metabolism) in Cupriavidus lacunae.
